L-methionine biosynthesis via salvage pathway in Cognatiyoonia koreensis

Class: Amino-acid biosynthesis. Proteins placed by automatic annotation (unreviewed entries).

Sub-pathway: S-methyl-5-thio-alpha-D-ribose 1-phosphate from S-methyl-5'-thioadenosine (phosphorylase route)
Step 1 of 1: S-methyl-5'-thioadenosine phosphorylase (EC 2.4.2.28). Genes: mtnP (SAMN04488515_0161, A0A1I0MQQ1)
  S-methyl-5'-thioadenosine + phosphate = 5-(methylsulfanyl)-alpha-D-ribose 1-phosphate + adenine [RHEA:11852]
